GDP-L-fucose biosynthesis via de novo pathway in Marmota marmota marmota

Class: Nucleotide-sugar biosynthesis. Proteins placed by automatic annotation (unreviewed entries).

Sub-pathway: GDP-L-fucose from GDP-alpha-D-mannose
Step 1 of 2: GDP-mannose 4,6-dehydratase (EC 4.2.1.47). Genes: GMDS (A0A8C6ENP6)
  GDP-alpha-D-mannose = GDP-4-dehydro-alpha-D-rhamnose + H2O [RHEA:23820]
Step 2 of 2: GDP-L-fucose synthase (EC 1.1.1.271). Genes: GFUS (A0A8C5Z114)
  GDP-beta-L-fucose + NADP(+) = GDP-4-dehydro-alpha-D-rhamnose + NADPH + H(+) [RHEA:18885]
